Propanoate metabolism - Kingella oralis
KEGG pathway koa00640
Organism: Kingella oralis (Prokaryotes > Bacteria > Betaproteobacteria > Kingella)
Derived from the reference map by orthology, which does not show that the pathway is active here.
Only part of this genome's gene assignments is listed here.
Class: Metabolism > Carbohydrate metabolism

Reactions:
  Propanoyl phosphate <=> Propanoyl-CoA. Propanoyl-CoA + Orthophosphate <=> Propanoyl phosphate + CoA (R00921, EC 2.3.1.8). Catalysed by phosphate acetyltransferase: pta (H3L93_01605).
  Acetyl-CoA => Malonyl-CoA. ATP + Acetyl-CoA + HCO3- <=> ADP + Orthophosphate + Malonyl-CoA (R00742, EC 6.4.1.2). Catalysed by acetyl-CoA carboxylase, biotin carboxylase subunit: accC (H3L93_08705).
  2-Hydroxybutanoic acid <=> 2-Oxobutanoate. 2-Hydroxybutanoic acid + NAD+ <=> 2-Oxobutanoate + NADH + H+ (R01000, EC 1.1.1.27). Catalysed by L-lactate dehydrogenase: H3L93_11170.
